Ribosome - Mycolicibacter hiberniae
KEGG pathway mhib03010
Organism: Mycolicibacter hiberniae (Prokaryotes > Bacteria > Actinomycetota > Mycolicibacter)
The steps and any description are KEGG's general ones. This genome's genes are matched to them by orthology.
Class: Genetic Information Processing > Translation

## Genes
* MHIB_r00010: 16S ribosomal RNA [K01977]
* MHIB_r00040: 16S ribosomal RNA [K01977]
* MHIB_r00020: 23S ribosomal RNA [K01980]
* MHIB_r00050: 23S ribosomal RNA [K01980]
* MHIB_r00030: 5S ribosomal RNA [K01985]
* MHIB_r00060: 5S ribosomal RNA [K01985]
* rplA (MHIB_01790): large subunit ribosomal protein L1 [K02863]
* rplJ (MHIB_01870): large subunit ribosomal protein L10 [K02864]
* rplK (MHIB_01780): large subunit ribosomal protein L11 [K02867]
* rplM (MHIB_26760): 50S ribosomal protein L13 [K02871]
* rplN (MHIB_27550): large subunit ribosomal protein L14 [K02874]
* rplO (MHIB_27460): large subunit ribosomal protein L15 [K02876]
* rplP (MHIB_27600): large subunit ribosomal protein L16 [K02878]
* MHIB_26870: large subunit ribosomal protein L17 [K02879]
* rplR (MHIB_27490): large subunit ribosomal protein L18 [K02881]
* rplT (MHIB_12730): large subunit ribosomal protein L20 [K02887]
* rplU (MHIB_09190): large subunit ribosomal protein L21 [K02888]
* MHIB_27620: large subunit ribosomal protein L22 [K02890]
* rplW (MHIB_27650): large subunit ribosomal protein L23 [K02892]
* rplX (MHIB_27540): large subunit ribosomal protein L24 [K02895]
* rplY (MHIB_04730): large subunit ribosomal protein L25 [K02897]
* rpmA (MHIB_09200): large subunit ribosomal protein L27 [K02899]
* rpmB.2 (MHIB_03480): large subunit ribosomal protein L28 [K02902]
* MHIB_21120: large subunit ribosomal protein L28 [K02902]
* rpmC (MHIB_27590): large subunit ribosomal protein L29 [K02904]
* rplC (MHIB_27670): large subunit ribosomal protein L3 [K02906]
* rpmD (MHIB_27470): large subunit ribosomal protein L30 [K02907]
* rpmE (MHIB_07910): large subunit ribosomal protein L31 [K02909]
* rpmF (MHIB_04340): large subunit ribosomal protein L32 [K02911]
* rpmG2 (MHIB_01720): large subunit ribosomal protein L33 [K02913]
* rpmG1 (MHIB_03490): large subunit ribosomal protein L33 [K02913]
* rpmH (MHIB_36270): large subunit ribosomal protein L34 [K02914]
* rpmI (MHIB_12720): large subunit ribosomal protein L35 [K02916]
* rplD (MHIB_27660): large subunit ribosomal protein L4 [K02926]
* rplE (MHIB_27530): large subunit ribosomal protein L5 [K02931]
* rplF (MHIB_27500): large subunit ribosomal protein L6 [K02933]
* rplL (MHIB_01880): large subunit ribosomal protein L7/L12 [K02935]
* rplI (MHIB_35780): large subunit ribosomal protein L9 [K02939]
* rpsA (MHIB_12520): small subunit ribosomal protein S1 [K02945]
* rpsK (MHIB_26900): small subunit ribosomal protein S11 [K02948]
* rpsL (MHIB_02030): small subunit ribosomal protein S12 [K02950]
* rpsM (MHIB_26910): small subunit ribosomal protein S13 [K02952]
* rpsN (MHIB_03500): small subunit ribosomal protein S14 [K02954]
* rpsZ (MHIB_27520): small subunit ribosomal protein S14 [K02954]
* rpsO (MHIB_19840): small subunit ribosomal protein S15 [K02956]
* MHIB_20700: small subunit ribosomal protein S16 [K02959]
* MHIB_27580: small subunit ribosomal protein S17 [K02961]
* rpsR1 (MHIB_35790): small subunit ribosomal protein S18 [K02963]
* rpsS (MHIB_27630): small subunit ribosomal protein S19 [K02965]
* rpsB (MHIB_20520): small subunit ribosomal protein S2 [K02967]
* rpsC (MHIB_27610): small subunit ribosomal protein S3 [K02982]
* rpsD (MHIB_26890): small subunit ribosomal protein S4 [K02986]
* MHIB_27480: small subunit ribosomal protein S5 [K02988]
* rpsF (MHIB_35810): small subunit ribosomal protein S6 [K02990]
* rpsG (MHIB_02040): small subunit ribosomal protein S7 [K02992]
* rpsH (MHIB_27510): small subunit ribosomal protein S8 [K02994]
* rpsI (MHIB_26750): small subunit ribosomal protein S9 [K02996]
